1,6-anhydro-N-acetylmuramate degradation in Pseudooctadecabacter jejudonensis

Class: Amino-sugar metabolism. Proteins placed by automatic annotation (unreviewed entries).

Member: anhydro-N-acetylmuramic acid kinase (EC 2.7.1.170). Genes: anmK (PSJ8397_00529, A0A1Y5RH68)
  1,6-anhydro-N-acetyl-beta-muramate + ATP + H2O = N-acetyl-D-muramate 6-phosphate + ADP + H(+) [RHEA:24952]
